One subsystem of AGORA2 Clostridium bolteae ATCC BAA 613, a genome-scale metabolic model of Clostridium bolteae ATCC BAA 613, version 2.01: 8 reactions and 6 genes.

- Acetyl-CoA + Butanoyl-CoA ⇌ 3-Oxohexanoyl-CoA + CoA in the cytosol. acetyl-CoA C-acyltransferase (butanoyl-CoA) (r) (EC 2.3.1.16), encoded by (411902.9.peg.430 and 411902.9.peg.4543) or 411902.9.peg.985 or 411902.9.peg.985.
- Acetyl-CoA + Hexanoyl-CoA (n-C6:0CoA) ⇌ 3-Oxooctanoyl-CoA + CoA in the cytosol. acetyl-CoA C-acyltransferase (hexanoyl-CoA) (r) (EC 2.3.1.16), encoded by (411902.9.peg.430 and 411902.9.peg.4543) or 411902.9.peg.985.
- Acetyl-CoA + Octanoyl-CoA (n-C8:0CoA) ⇌ 3-Oxodecanoyl-CoA + CoA in the cytosol. acetyl-CoA C-acyltransferase (octanoyl-CoA) (r) (EC 2.3.1.16), encoded by (411902.9.peg.430 and 411902.9.peg.4543) or 411902.9.peg.985.
- Acetyl-CoA + Decanoyl-CoA (n-C10:0CoA) ⇌ 3-Oxododecanoyl-CoA + CoA in the cytosol. acetyl-CoA C-acyltransferase (decanoyl-CoA) (r) (EC 2.3.1.16), encoded by (411902.9.peg.430 and 411902.9.peg.4543) or 411902.9.peg.985.
- Acetyl-CoA + Dodecanoyl-CoA (n-C12:0CoA) ⇌ 3-Oxotetradecanoyl-CoA + CoA in the cytosol. acetyl-CoA C-acyltransferase (dodecanoyl-CoA) (r) (EC 2.3.1.16), encoded by (411902.9.peg.430 and 411902.9.peg.4543) or 411902.9.peg.985.
- Acetyl-CoA + Tetradecanoyl-CoA (n-C14:0CoA) ⇌ 3-oxopalmitoyl-CoA(4-) + CoA in the cytosol. acetyl-CoA C-acyltransferase (tetradecanoyl-CoA) (r) (EC 2.3.1.16), encoded by (411902.9.peg.430 and 411902.9.peg.4543) or 411902.9.peg.985.
- acyl carrier protein + Acetyl-CoA ⇌ Acetyl-ACP + CoA in the cytosol. Acetyl Coenzyme A Acp Transacylase (EC 2.3.1.38), encoded by 411902.9.peg.1690 and 411902.9.peg.1695.
- acyl carrier protein + Malonyl-CoA ⇌ CoA + Malonyl-[acyl-carrier protein] in the cytosol. Malonyl Coenzyme A-Acp Transacylase (EC 2.3.1.85), encoded by 411902.9.peg.1692.

Subsystem: Fatty acid oxidation